# Lipid metabolism > fatty acid biosynthesis > citrate shuttle > MPC pyruvate carrier complex

Organism: Digitaria exilis
Source: MapMan bin assignment (PLAZA 5.0)

Lipid metabolism > fatty acid biosynthesis > citrate shuttle > MPC pyruvate carrier complex > component MPC1 (2):
Dexi6A01G0013100 Dexi6B01G0011300

Lipid metabolism > fatty acid biosynthesis > citrate shuttle > MPC pyruvate carrier complex > component MPC2 (6):
Dexi9B01G0028930, DexiUA01G0011370, DexiUA01G0026440, DexiUA01G0019690, Dexi5A01G0024930, Dexi9A01G0030030

Identifier: 5.1.1.5
Parent bin: Lipid metabolism > fatty acid biosynthesis > citrate shuttle
Child terms with annotated genes: Lipid metabolism > fatty acid biosynthesis > citrate shuttle > MPC pyruvate carrier complex > component MPC1 (2); Lipid metabolism > fatty acid biosynthesis > citrate shuttle > MPC pyruvate carrier complex > component MPC2 (6)
